Adenosylcobalamin biosynthesis in Glycomyces sambucus

Class: Cofactor biosynthesis. Proteins placed by automatic annotation (unreviewed entries).

Sub-pathway: adenosylcobalamin from cob(II)yrinate a,c-diamide
Step 2 of 7: corrinoid adenosyltransferase (EC 2.5.1.17). Genes: SAMN05216298_3739 (A0A1G9JLT7)
  2 cob(II)alamin + reduced [electron-transfer flavoprotein] + 2 ATP = 2 adenosylcob(III)alamin + 2 triphosphate + oxidized [electron-transfer flavoprotein] + 3 H(+) [RHEA:28671]
  2 cob(II)yrinate a,c diamide + reduced [electron-transfer flavoprotein] + 2 ATP = 2 adenosylcob(III)yrinate a,c-diamide + 2 triphosphate + oxidized [electron-transfer flavoprotein] + 3 H(+) [RHEA:11528]
